Organism: Davidia involucrata
Source: MapMan bin assignment (PLAZA 5.0)

Genes assigned to this bin (1):
- Dinv38858

MapMan bin: RNA processing > pre-mRNA splicing > spliceosome-associated non-snRNP MOS4-associated complex (MAC) > associated components > component CRN/MAC10
Identifier: 16.2.5.2.6
Parent bin: RNA processing > pre-mRNA splicing > spliceosome-associated non-snRNP MOS4-associated complex (MAC) > associated components
